MapMan bin: External stimuli response > toxic compounds > arsenic
Species: Acer truncatum
Database: MapMan bin assignment (PLAZA 5.0)
Identifier: 26.7.2
Parent bin: External stimuli response > toxic compounds
Child terms with annotated genes: External stimuli response > toxic compounds > arsenic > arsenate reductase (ACR2) (2); External stimuli response > toxic compounds > arsenic > arsenate reductase (HAC) (4); External stimuli response > toxic compounds > arsenic > glutathione-mediated detoxification (3); External stimuli response > toxic compounds > arsenic > vacuolar sequestration (7)

External stimuli response > toxic compounds > arsenic > arsenate reductase (ACR2) (2):
- Atru.chr8.1773
- Atru.chr8.1776

External stimuli response > toxic compounds > arsenic > arsenate reductase (HAC) (4):
- Atru.chr3.824
- Atru.chr3.833
- Atru.chr3.925
- Atru.chr5.3292

External stimuli response > toxic compounds > arsenic > glutathione-mediated detoxification (3):
Atru.chr12.604 Atru.chr5.1771 Atru.chr5.1769

External stimuli response > toxic compounds > arsenic > vacuolar sequestration (7):
Atru.chr10.1144 Atru.chr10.1146 Atru.chr10.913 Atru.chr10.940_Atru.chr10.933_Atru.chr10.942 Atru.chr10.943 Atru.chr10.944 Atru.chr10.945
